AGORA2 Bacteroides fragilis str 3397 T10: Pyrimidine synthesis
Organism: Bacteroides fragilis str 3397 T10
12 reactions and 34 genes.

1. Carbamoyl-Phosphate Synthase (Glutamine-Hydrolysing), EC 6.3.5.5
   2 ATP + L-glutamine + Water + Bicarbonate => 2 ADP + Carbamoyl phosphate + L-glutamate + 2 proton + hydrogenphosphate  (cytosol)
   Genes: (Bacteroides_fragilis_str_3397_T10.RAST.CDS.2410 or Bacteroides_fragilis_str_3397_T10.RAST.CDS.6252) and (Bacteroides_fragilis_str_3397_T10.RAST.CDS.2736 or Bacteroides_fragilis_str_3397_T10.RAST.CDS.349 or Bacteroides_fragilis_str_3397_T10.RAST.CDS.7526 or Bacteroides_fragilis_str_3397_T10.RAST.CDS.1407 or Bacteroides_fragilis_str_3397_T10.RAST.CDS.6251)
   Rhea 18636; KEGG R00575; MetaNetX MNXR96485

2. aspartate carbamoyltransferase, EC 2.1.3.2
   L-aspartate + Carbamoyl phosphate => N-Carbamoyl-L-aspartate + proton + hydrogenphosphate  (cytosol)
   Genes: (Bacteroides_fragilis_str_3397_T10.RAST.CDS.5890 or Bacteroides_fragilis_str_3397_T10.RAST.CDS.1497) or (Bacteroides_fragilis_str_3397_T10.RAST.CDS.5889 or Bacteroides_fragilis_str_3397_T10.RAST.CDS.1496)
   Rhea 20016; KEGG R01397; MetaNetX MNXR96080

3. Dihydroorotase, EC 3.5.2.3
   (S)-dihydroorotate + Water <=> N-Carbamoyl-L-aspartate + proton  (cytosol)
   Genes: Bacteroides_fragilis_str_3397_T10.RAST.CDS.1083 or Bacteroides_fragilis_str_3397_T10.RAST.CDS.6614
   Rhea 24299; KEGG R01993; MetaNetX MNXR97428

4. CTP Synthase (Glutamine), EC 6.3.4.2
   ATP + L-glutamine + Water + UTP => ADP + CTP + L-glutamate + 2 proton + hydrogenphosphate  (cytosol)
   Genes: Bacteroides_fragilis_str_3397_T10.RAST.CDS.6215 or Bacteroides_fragilis_str_3397_T10.RAST.CDS.739
   Rhea 26429; KEGG R00573; MetaNetX MNXR96945

5. dihydoorotic acid dehydrogenase (quinone8), EC 1.3.5.2
   (S)-dihydroorotate + Ubiquinone-8 => Orotate + Ubiquinol-8  (cytosol)
   Genes: (Bacteroides_fragilis_str_3397_T10.RAST.CDS.6099 and Bacteroides_fragilis_str_3397_T10.RAST.CDS.6098) or Bacteroides_fragilis_str_3397_T10.RAST.CDS.5842
   MetaNetX MNXR68704

6. Orotidine-5-phosphate pyrophosphate phosphoribosyltransferase, EC 2.4.2.10
   Orotate + 5-Phospho-alpha-D-ribose 1-diphosphate => Orotidine 5-phosphate + Diphosphate  (cytosol)
   Genes: Bacteroides_fragilis_str_3397_T10.RAST.CDS.4348
   MetaNetX MNXR69599

7. Orotidine-5-Phosphate Decarboxylase, EC 4.1.1.23
   proton + Orotidine 5-phosphate => Carbon dioxide + UMP  (cytosol)
   Genes: Bacteroides_fragilis_str_3397_T10.RAST.CDS.4709
   Rhea 11599; KEGG R00965; MetaNetX MNXR102190

8. dihydroorotic acid (menaquinone-8), EC 1.3.5.2
   (S)-dihydroorotate + Menaquinone 8 => Menaquinol 8 + Orotate  (cytosol)
   Genes: (Bacteroides_fragilis_str_3397_T10.RAST.CDS.6098 and Bacteroides_fragilis_str_3397_T10.RAST.CDS.6099) or Bacteroides_fragilis_str_3397_T10.RAST.CDS.5842
   MetaNetX MNXR26702

9. Uridine Kinase (ATP:Uridine), EC 2.7.1.213, 2.7.1.48
   ATP + Uridine => ADP + proton + UMP  (cytosol)
   Genes: Bacteroides_fragilis_str_3397_T10.RAST.CDS.3359 or Bacteroides_fragilis_str_3397_T10.RAST.CDS.6690 or Bacteroides_fragilis_str_3397_T10.RAST.CDS.24 or Bacteroides_fragilis_str_3397_T10.RAST.CDS.3307
   KEGG R00964; MetaNetX MNXR105162

10. uridine kinase (GTP:Uridine), EC 2.7.1.48
   GTP + Uridine => GDP + proton + UMP  (cytosol)
   Genes: Bacteroides_fragilis_str_3397_T10.RAST.CDS.3307 or Bacteroides_fragilis_str_3397_T10.RAST.CDS.24 or Bacteroides_fragilis_str_3397_T10.RAST.CDS.6690 or Bacteroides_fragilis_str_3397_T10.RAST.CDS.3359
   KEGG R00968; MetaNetX MNXR105163

11. uridine kinase (ITP:Uridine), EC 2.7.1.48
   ITP(3-) + Uridine => proton + IDP(3-) + UMP  (cytosol)
   Genes: Bacteroides_fragilis_str_3397_T10.RAST.CDS.3359 or Bacteroides_fragilis_str_3397_T10.RAST.CDS.6690 or Bacteroides_fragilis_str_3397_T10.RAST.CDS.24 or Bacteroides_fragilis_str_3397_T10.RAST.CDS.3307
   KEGG R00970; MetaNetX MNXR105164

12. yUMP synthetase, EC 4.2.1.70
   alpha-D-Ribose 5-phosphate + uracil <=> Water + Pseudouridine 5-phosphate  (cytosol)
   Genes: ((Bacteroides_fragilis_str_3397_T10.RAST.CDS.3878 or Bacteroides_fragilis_str_3397_T10.RAST.CDS.3254) and (Bacteroides_fragilis_str_3397_T10.RAST.CDS.116 or Bacteroides_fragilis_str_3397_T10.RAST.CDS.4725)) or ((Bacteroides_fragilis_str_3397_T10.RAST.CDS.4934 or Bacteroides_fragilis_str_3397_T10.RAST.CDS.3333) and unknown gene and (Bacteroides_fragilis_str_3397_T10.RAST.CDS.3149 or Bacteroides_fragilis_str_3397_T10.RAST.CDS.4327) and (Bacteroides_fragilis_str_3397_T10.RAST.CDS.7508 or Bacteroides_fragilis_str_3397_T10.RAST.CDS.118) and unknown genes
   MetaNetX MNXR70083

Genes: Bacteroides_fragilis_str_3397_T10.RAST.CDS.5890, Bacteroides_fragilis_str_3397_T10.RAST.CDS.1497, Bacteroides_fragilis_str_3397_T10.RAST.CDS.5889, Bacteroides_fragilis_str_3397_T10.RAST.CDS.1496, Bacteroides_fragilis_str_3397_T10.RAST.CDS.2410, Bacteroides_fragilis_str_3397_T10.RAST.CDS.6252, Bacteroides_fragilis_str_3397_T10.RAST.CDS.2736, Bacteroides_fragilis_str_3397_T10.RAST.CDS.349, Bacteroides_fragilis_str_3397_T10.RAST.CDS.7526, Bacteroides_fragilis_str_3397_T10.RAST.CDS.1407, Bacteroides_fragilis_str_3397_T10.RAST.CDS.6251, Bacteroides_fragilis_str_3397_T10.RAST.CDS.6215, Bacteroides_fragilis_str_3397_T10.RAST.CDS.739, Bacteroides_fragilis_str_3397_T10.RAST.CDS.6099, Bacteroides_fragilis_str_3397_T10.RAST.CDS.6098, Bacteroides_fragilis_str_3397_T10.RAST.CDS.5842, Bacteroides_fragilis_str_3397_T10.RAST.CDS.1083, Bacteroides_fragilis_str_3397_T10.RAST.CDS.6614, Bacteroides_fragilis_str_3397_T10.RAST.CDS.4709, Bacteroides_fragilis_str_3397_T10.RAST.CDS.4348, Bacteroides_fragilis_str_3397_T10.RAST.CDS.3359, Bacteroides_fragilis_str_3397_T10.RAST.CDS.6690, Bacteroides_fragilis_str_3397_T10.RAST.CDS.24, Bacteroides_fragilis_str_3397_T10.RAST.CDS.3307, Bacteroides_fragilis_str_3397_T10.RAST.CDS.3878, Bacteroides_fragilis_str_3397_T10.RAST.CDS.3254, Bacteroides_fragilis_str_3397_T10.RAST.CDS.116, Bacteroides_fragilis_str_3397_T10.RAST.CDS.4725, Bacteroides_fragilis_str_3397_T10.RAST.CDS.4934, Bacteroides_fragilis_str_3397_T10.RAST.CDS.3333, Bacteroides_fragilis_str_3397_T10.RAST.CDS.3149, Bacteroides_fragilis_str_3397_T10.RAST.CDS.4327, Bacteroides_fragilis_str_3397_T10.RAST.CDS.7508, Bacteroides_fragilis_str_3397_T10.RAST.CDS.118